FMN biosynthesis in Sphingomonas oligophenolica

Class: Cofactor biosynthesis. Proteins placed by automatic annotation (unreviewed entries).

Sub-pathway: FMN from riboflavin (ATP route)
Step 1 of 1: riboflavin kinase (EC 2.7.1.26); FAD synthase (EC 2.7.7.2). Genes: EAH84_11070 (A0A502CJR7)
  riboflavin + ATP = FMN + ADP + H(+) [RHEA:14357]
  FMN + ATP + H(+) = FAD + diphosphate [RHEA:17237]
